Tyrosine metabolism - Garra rufa (doctor fish)
KEGG pathway grf00350
Organism: Garra rufa (doctor fish) (Eukaryotes > Animals > Fishes > Cypriniformes)
Genes are placed on KEGG's reference pathway by orthology. The organism may not use every step.
Class: Metabolism > Amino acid metabolism

Tyrosine degradation, tyrosine => homogentisate (module M00044, complete in this genome):
1) L-Tyrosine => 3-(4-Hydroxyphenyl)pyruvate. L-Tyrosine + 2-Oxoglutarate <=> 3-(4-Hydroxyphenyl)pyruvate + L-Glutamate (R00734, EC 2.6.1.1, 2.6.1.5). Catalysed by tyrosine aminotransferase: tat (141346028); aspartate aminotransferase, cytoplasmic: got1l1 (141300439), got1 (141325190); aspartate aminotransferase, mitochondrial: got2b (141331088), 141345467, got2a (141345486). Alternatively: L-Tyrosine + H2O + Oxygen <=> 3-(4-Hydroxyphenyl)pyruvate + Ammonia + Hydrogen peroxide (R00729, EC 1.4.3.2). Catalysed by L-amino-acid oxidase: il4i1 (141284335).
2) 3-(4-Hydroxyphenyl)pyruvate => Homogentisate. 3-(4-Hydroxyphenyl)pyruvate + Oxygen <=> Homogentisate + CO2 (R02521, EC 1.13.11.27). Catalysed by 4-hydroxyphenylpyruvate dioxygenase: hpdb (141287205), hpda (141335812).
3) Homogentisate => 4-Maleylacetoacetate. Homogentisate + Oxygen <=> 4-Maleylacetoacetate (R02519, EC 1.13.11.5). Catalysed by homogentisate 1,2-dioxygenase: hgd (141300556).
4) 4-Maleylacetoacetate <=> 4-Fumarylacetoacetate (R03181, EC 5.2.1.2). Catalysed by maleylacetoacetate isomerase: gstz1 (141295695).
5) 4-Fumarylacetoacetate => Acetoacetate + Fumarate. Acetoacetate + Fumarate <=> 4-Fumarylacetoacetate + H2O (R01364, EC 3.7.1.2). Catalysed by fumarylacetoacetase: fah (141332272).

Catecholamine biosynthesis, tyrosine => dopamine => noradrenaline => adrenaline (module M00042, complete in this genome):
1) L-Tyrosine => 3,4-Dihydroxy-L-phenylalanine. L-Tyrosine + Oxygen <=> 3,4-Dihydroxy-L-phenylalanine + H2O (R00731, EC 1.14.18.1). Catalysed by tyrosinase: 141284503, tyr (141284660). Alternatively: Tetrahydrobiopterin + L-Tyrosine + Oxygen <=> 3,4-Dihydroxy-L-phenylalanine + Dihydrobiopterin + H2O (R01815, EC 1.14.16.2). Catalysed by tyrosine 3-monooxygenase: th (141301746), th2 (141333702).
2) 3,4-Dihydroxy-L-phenylalanine => Dopamine. 3,4-Dihydroxy-L-phenylalanine <=> Dopamine + CO2 (R02080, EC 4.1.1.28). Catalysed by aromatic-L-amino-acid/L-tryptophan decarboxylase: ddc (141343061).
3) Dopamine => L-Noradrenaline. Dopamine + 2 Ascorbate + Oxygen <=> L-Noradrenaline + 2 Monodehydroascorbate + H2O (R02535, EC 1.14.17.1). Catalysed by dopamine beta-monooxygenase: dbh (141299153).
4) L-Noradrenaline => L-Adrenaline. S-Adenosyl-L-methionine + L-Noradrenaline <=> S-Adenosyl-L-homocysteine + L-Adrenaline (R02533, EC 2.1.1.28). Catalysed by phenylethanolamine N-methyltransferase: 141297421.

Thyroid hormone biosynthesis, tyrosine => triiodothyronine/thyroxine (module M00043, complete in this genome):
1) L-Tyrosine => 3-Iodo-L-tyrosine. Hydroiodic acid + 3-Iodo-L-tyrosine <=> Iodine + L-Tyrosine (R03539, EC 1.11.1.8). Catalysed by thyroid peroxidase: tpo (141296243), epx (141301292).
2) 3-Iodo-L-tyrosine => 3,5-Diiodo-L-tyrosine. Hydroiodic acid + 3,5-Diiodo-L-tyrosine <=> 3-Iodo-L-tyrosine + Iodine (R03973, EC 1.11.1.8). Catalysed by thyroid peroxidase: tpo, epx.
3) 3,5-Diiodo-L-tyrosine => Triiodothyronine. 3-Iodo-L-tyrosine + 3,5-Diiodo-L-tyrosine + Hydrogen peroxide <=> Triiodothyronine + Dehydroalanine + 2 H2O (R03953, EC 1.11.1.8). Catalysed by thyroid peroxidase: tpo, epx.
4) From the product of step 2: 3,5-Diiodo-L-tyrosine => Thyroxine. 2 3,5-Diiodo-L-tyrosine + Hydrogen peroxide <=> Thyroxine + Dehydroalanine + 2 H2O (R03208, EC 1.11.1.8). Catalysed by thyroid peroxidase: tpo, epx.

Further reactions:
- 3,4-Dihydroxyphenylacetaldehyde => 3,4-Dihydroxyphenylacetate. 3,4-Dihydroxyphenylacetaldehyde + NAD+ + H2O <=> 3,4-Dihydroxyphenylacetate + NADH + H+ (R03300, EC 1.2.1.5). Catalysed by aldehyde dehydrogenase (NAD(P)+): aldh3b1 (141328135).
- 3,4-Dihydroxyphenylacetate => Homovanillate. S-Adenosyl-L-methionine + 3,4-Dihydroxyphenylacetate <=> S-Adenosyl-L-homocysteine + Homovanillate (R03304, EC 2.1.1.6). Catalysed by catechol O-methyltransferase: tomt (141284199), comta (141287450), comtb (141293336).
- 3,4-Dihydroxyphenylacetaldehyde => 3,4-Dihydroxyphenylacetate. 3,4-Dihydroxyphenylacetaldehyde + NADP+ + H2O <=> 3,4-Dihydroxyphenylacetate + NADPH + H+ (R03302, EC 1.2.1.5). Catalysed by aldehyde dehydrogenase (NAD(P)+): aldh3b1.
- L-Dopachrome <=> 5,6-Dihydroxyindole-2-carboxylate (R03673, EC 5.3.3.12). Catalysed by dopachrome tautomerase: dct (141340722).
- 5,6-Dihydroxyindole-2-carboxylate => 5,6-Indolequinone-2-carboxylic acid. 2 5,6-Dihydroxyindole-2-carboxylate + Oxygen <=> 2 5,6-Indolequinone-2-carboxylic acid + 2 H2O (R08965, EC 1.14.18.-). Catalysed by tyrosinase-related protein 1: tyrp1a (141331772), tyrp1b (141337192).
- 5,6-Dihydroxyindole => Indole-5,6-quinone. 2 5,6-Dihydroxyindole + Oxygen <=> 2 Indole-5,6-quinone + 2 H2O (R04884, EC 1.14.18.1). Catalysed by tyrosinase: 141284503, tyr.
- L-Tyrosine => Tyramine. L-Tyrosine <=> Tyramine + CO2 (R00736, EC 4.1.1.28). Catalysed by aromatic-L-amino-acid/L-tryptophan decarboxylase: ddc.
- Tyramine => 4-Hydroxyphenylacetaldehyde. Tyramine + H2O + Oxygen <=> 4-Hydroxyphenylacetaldehyde + Ammonia + Hydrogen peroxide (R02382, EC 1.4.3.21, 1.4.3.4). Catalysed by monoamine oxidase: maoa (141340710); primary-amine oxidase: aoc2 (141330319).
- 4-Hydroxyphenylacetaldehyde <=> 4-Hydroxyphenylacetate. 4-Hydroxyphenylacetaldehyde + NAD+ + H2O <=> 4-Hydroxyphenylacetate + NADH + H+ (R02695, EC 1.2.1.5). Catalysed by aldehyde dehydrogenase (NAD(P)+): aldh3b1.
- 3-Fumarylpyruvate => Pyruvate + Fumarate. 3-Fumarylpyruvate + H2O <=> Fumarate + Pyruvate (R01085, EC 3.7.1.5). Catalysed by acylpyruvate hydrolase: fahd1 (141324974).
- Gentisate aldehyde => 2,5-Dihydroxybenzoate. 2,5-Dihydroxybenzoate + Hydrogen peroxide <=> Gentisate aldehyde + Oxygen + H2O (R02657, EC 1.2.3.1). Catalysed by aldehyde oxidase: aox5 (141338045), 141338364, aox6 (141338365).
- 4-Hydroxyphenylacetaldehyde <=> 4-Hydroxyphenylacetate. 4-Hydroxyphenylacetaldehyde + NADP+ + H2O <=> 4-Hydroxyphenylacetate + NADPH + H+ (R02697, EC 1.2.1.5). Catalysed by aldehyde dehydrogenase (NAD(P)+): aldh3b1.
- L-Tyrosine => Dopaquinone. 3,4-Dihydroxy-L-phenylalanine + L-Tyrosine + Oxygen <=> Dopaquinone + 3,4-Dihydroxy-L-phenylalanine + H2O (R02078, EC 1.14.18.1). Catalysed by tyrosinase: 141284503, tyr.
- 3-(4-Hydroxyphenyl)pyruvate <=> 2-Hydroxy-3-(4-hydroxyphenyl)propenoate (R03342, EC 5.3.2.1). Catalysed by phenylpyruvate tautomerase: mif (141288720).
- Dopamine => 3,4-Dihydroxyphenylacetaldehyde. Dopamine + H2O + Oxygen <=> 3,4-Dihydroxyphenylacetaldehyde + Ammonia + Hydrogen peroxide (R04300, EC 1.4.3.21, 1.4.3.4). Catalysed by monoamine oxidase: maoa; primary-amine oxidase: aoc2.
- Dopamine => 3-Methoxytyramine. S-Adenosyl-L-methionine + Dopamine <=> S-Adenosyl-L-homocysteine + 3-Methoxytyramine (R04301, EC 2.1.1.6). Catalysed by catechol O-methyltransferase: tomt, comta, comtb.
- 3-Methoxytyramine => 3-Methoxy-4-hydroxyphenylacetaldehyde. 3-Methoxytyramine + H2O + Oxygen <=> 3-Methoxy-4-hydroxyphenylacetaldehyde + Hydrogen peroxide + Ammonia (R04890, EC 1.4.3.4). Catalysed by monoamine oxidase: maoa.
- 3-Methoxy-4-hydroxyphenylacetaldehyde => Homovanillate. 3-Methoxy-4-hydroxyphenylacetaldehyde + NAD+ + H2O <=> Homovanillate + NADH + H+ (R04888, EC 1.2.1.5). Catalysed by aldehyde dehydrogenase (NAD(P)+): aldh3b1.
- 3-Methoxy-4-hydroxyphenylacetaldehyde => Homovanillate. 3-Methoxy-4-hydroxyphenylacetaldehyde + NADP+ + H2O <=> Homovanillate + NADPH + H+ (R04889, EC 1.2.1.5). Catalysed by aldehyde dehydrogenase (NAD(P)+): aldh3b1.
- L-Noradrenaline => 3,4-Dihydroxymandelaldehyde. L-Noradrenaline + H2O + Oxygen <=> 3,4-Dihydroxymandelaldehyde + Ammonia + Hydrogen peroxide (R02532, EC 1.4.3.4). Catalysed by monoamine oxidase: maoa.
- 3,4-Dihydroxymandelaldehyde <=> 3,4-Dihydroxymandelate. 3,4-Dihydroxymandelaldehyde + NAD+ + H2O <=> 3,4-Dihydroxymandelate + NADH + H+ (R04882, EC 1.2.1.5). Catalysed by aldehyde dehydrogenase (NAD(P)+): aldh3b1.
- 3,4-Dihydroxymandelate <=> 3-Methoxy-4-hydroxymandelate. S-Adenosyl-L-methionine + 3,4-Dihydroxymandelate <=> S-Adenosyl-L-homocysteine + 3-Methoxy-4-hydroxymandelate (R04887, EC 2.1.1.6). Catalysed by catechol O-methyltransferase: tomt, comta, comtb.
- 3,4-Dihydroxymandelaldehyde <=> 3,4-Dihydroxymandelate. 3,4-Dihydroxymandelaldehyde + NADP+ + H2O <=> 3,4-Dihydroxymandelate + NADPH + H+ (R04883, EC 1.2.1.5). Catalysed by aldehyde dehydrogenase (NAD(P)+): aldh3b1.
- L-Noradrenaline => L-Normetanephrine. S-Adenosyl-L-methionine + L-Noradrenaline <=> S-Adenosyl-L-homocysteine + L-Normetanephrine (R02534, EC 2.1.1.6). Catalysed by catechol O-methyltransferase: tomt, comta, comtb.
- L-Normetanephrine => 3-Methoxy-4-hydroxyphenylglycolaldehyde. L-Normetanephrine + H2O + Oxygen <=> 3-Methoxy-4-hydroxyphenylglycolaldehyde + Ammonia + Hydrogen peroxide (R04893, EC 1.4.3.4). Catalysed by monoamine oxidase: maoa.
- 3-Methoxy-4-hydroxyphenylglycolaldehyde => 3-Methoxy-4-hydroxymandelate. 3-Methoxy-4-hydroxyphenylglycolaldehyde + NAD+ + H2O <=> 3-Methoxy-4-hydroxymandelate + NADH + H+ (R04891, EC 1.2.1.5). Catalysed by aldehyde dehydrogenase (NAD(P)+): aldh3b1.
- 3-Methoxy-4-hydroxyphenylglycolaldehyde => 3-Methoxy-4-hydroxymandelate. 3-Methoxy-4-hydroxyphenylglycolaldehyde + NADP+ + H2O <=> 3-Methoxy-4-hydroxymandelate + NADPH + H+ (R04892, EC 1.2.1.5). Catalysed by aldehyde dehydrogenase (NAD(P)+): aldh3b1.
- L-Adrenaline => 3,4-Dihydroxymandelaldehyde. L-Adrenaline + H2O + Oxygen <=> 3,4-Dihydroxymandelaldehyde + Methylamine + Hydrogen peroxide (R02919, EC 1.4.3.4). Catalysed by monoamine oxidase: maoa.
- L-Adrenaline => L-Metanephrine. S-Adenosyl-L-methionine + L-Adrenaline <=> S-Adenosyl-L-homocysteine + L-Metanephrine (R02920, EC 2.1.1.6). Catalysed by catechol O-methyltransferase: tomt, comta, comtb.
- L-Metanephrine => 3-Methoxy-4-hydroxyphenylglycolaldehyde. L-Metanephrine + H2O + Oxygen <=> 3-Methoxy-4-hydroxyphenylglycolaldehyde + Hydrogen peroxide + Methylamine (R04894, EC 1.4.3.4). Catalysed by monoamine oxidase: maoa.
- 3,4-Dihydroxyphenylethyleneglycol <=> 3,4-Dihydroxymandelaldehyde. 3,4-Dihydroxyphenylethyleneglycol + NAD+ <=> 3,4-Dihydroxymandelaldehyde + NADH + H+ (R04880, EC 1.1.1.1). Catalysed by S-(hydroxymethyl)glutathione dehydrogenase / alcohol dehydrogenase: adh8b (141325435).
- 3,4-Dihydroxyphenylethyleneglycol => 3-Methoxy-4-hydroxyphenylethyleneglycol. S-Adenosyl-L-methionine + 3,4-Dihydroxyphenylethyleneglycol <=> S-Adenosyl-L-homocysteine + 3-Methoxy-4-hydroxyphenylethyleneglycol (R04881, EC 2.1.1.6). Catalysed by catechol O-methyltransferase: tomt, comta, comtb.

Modules complete in this genome:
- Thyroid hormone biosynthesis, tyrosine => triiodothyronine/thyroxine (M00043)
- Catecholamine biosynthesis, tyrosine => dopamine => noradrenaline => adrenaline (M00042)
- Tyrosine degradation, tyrosine => homogentisate (M00044)
